Pathway: Base excision repair - Brevibacillus ruminantium
KEGG pathway brum03410
Organism: Brevibacillus ruminantium (Prokaryotes > Bacteria > Bacilli > Brevibacillus)
Derived from the reference map by orthology, which does not show that the pathway is active here.
Class: Genetic Information Processing > Replication and repair

Genes:
NDK47_25915: uracil-DNA glycosylase [K03648; EC 3.2.2.27]
mutY (NDK47_21875): A/G-specific adenine glycosylase [K03575; EC 3.2.2.31]
mutM (NDK47_20040): DNA-formamidopyrimidine glycosylase [K10563; EC 3.2.2.23, 4.2.99.18]
NDK47_25890: endonuclease VIII [K10563; EC 3.2.2.23, 4.2.99.18]
NDK47_22385: DNA-3-methyladenine glycosylase 2 [K01247; EC 3.2.2.21]
NDK47_23195: DNA-3-methyladenine glycosylase I [K01246; EC 3.2.2.20]
NDK47_16405: mismatch-specific DNA-glycosylase [K03649; EC 3.2.2.28]
NDK47_23435: uracil-DNA glycosylase [K21929; EC 3.2.2.27]
NDK47_16370: exodeoxyribonuclease III [K01142; EC 3.1.11.2]
NDK47_09685: deoxyribonuclease IV [K01151; EC 3.1.21.2]
NDK47_16465: deoxyribonuclease IV [K01151; EC 3.1.21.2]
polA (NDK47_20045): DNA polymerase I [K02335; EC 2.7.7.7]
recJ (NDK47_18250): single-stranded-DNA-specific exonuclease RecJ [K07462; EC 3.1.-.-]
ligA (NDK47_03855): NAD-dependent DNA ligase LigA [K01972; EC 6.5.1.2]
